Pathway: RNA degradation - Leptogranulimonas caecicola
KEGG pathway lcal03018
Organism: Leptogranulimonas caecicola (Prokaryotes > Bacteria > Actinomycetota > Leptogranulimonas)
The steps and any description are KEGG's general ones. This genome's genes are matched to them by orthology.
Class: Genetic Information Processing > Folding, sorting and degradation

Genes:
  eno (ATTO_13540): enolase [K01689; EC 4.2.1.11]
  pnp (ATTO_09520): polyribonucleotide nucleotidyltransferase [K00962; EC 2.7.7.8]
  rhlE1 (ATTO_01140): ATP-dependent RNA helicase RhlE [K11927; EC 5.6.2.7]
  ATTO_12100: hypothetical protein [K03628]
  rny (ATTO_09420): ribonuclease Y [K18682; EC 3.1.-.-]
  ATTO_09510: ribonuclease J [K12574; EC 3.1.-.-]
  dnaK (ATTO_01380): chaperone protein DnaK [K04043]
  groL2 (ATTO_15840): 60 kDa chaperonin 2 [K04077; EC 5.6.1.7]
